Alanine, aspartate and glutamate metabolism in Virgibacillus doumboii
Subsystem of 2697503.3 (emmamglass/ProbioticsAndWomensHealth), a genome-scale metabolic model of Virgibacillus doumboii. It holds 22 reactions and 39 genes.
The model file names no subsystems; reactions are grouped by the subsystem or pathway that their identifiers have in BiGG, VMH, KEGG or MetaCyc, so a group may be only a fragment of its pathway.
The model names genes by KEGG entries, such as avc:NCTC10951_01568. These are probably homologs, not this organism's own genes.

1. L-Alanine:NAD+ oxidoreductase (deaminating), EC 1.4.1.1
   H2O + NAD + L-Alanine <=> NADH + NH3 + Pyruvate + H+  (cytosol)
   Genes: avc:NCTC10951_01568 or vil:CFK37_12775

2. Alanine--Glyoxylate Aminotransferase, EC 2.6.1.44
   L-Alanine + Glyoxalate <=> Pyruvate + Glycine  (cytosol)
   Genes: pel:SAR11G3_01299

3. (S)-1-Pyrroline-5-Carboxylate:Nadp+ Oxidoreductase, EC 1.5.1.12
   1-Pyrroline-5-carboxylate + 2 H2O + NADP <=> NADPH + L-Glutamate + H+  (cytosol)
   Genes: let:O77CONTIG1_03057 or tvu:AB849_007435 or lao:AOX59_17730 or vir:X953_03610

4. Glucosamine--Fructose-6-Phosphate Aminotransferase (Isomerizing), EC 2.6.1.16
   L-Glutamine + D-fructose-6-phosphate <=> L-Glutamate + D-Glucosamine phosphate  (cytosol)
   Genes: vil:CFK37_04915 or lfb:C1X05_09295

5. L-Glutamate:NAD+ oxidoreductase (deaminating), EC 1.4.1.2, 1.4.1.3, 1.4.1.4
   H2O + NAD + L-Glutamate <=> NADH + NH3 + 2-Oxoglutarate + H+  (cytosol)
   Genes: vne:CFK40_13480 or vhl:BME96_09610

6. Glutamate Dehydrogenase 2, EC 1.4.1.3, 1.4.1.4
   H2O + NADP + L-Glutamate <=> NADPH + NH3 + 2-Oxoglutarate + H+  (cytosol)
   Genes: vne:CFK40_13480 or str:Sterm_0793 or vil:CFK37_17495 or lao:AOX59_13985 or vir:X953_16090

7. GOGAT, EC 1.4.1.13
   NADP + 2 L-Glutamate <=> NADPH + 2-Oxoglutarate + L-Glutamine + H+  (cytosol)
   Genes: str:Sterm_0793 or vil:CFK37_17495 or vir:X953_16090

8. 2-Oxoglutaramate amidohydrolase, EC 3.5.1.-, 3.5.1.111, 3.5.1.3
   2-Oxoglutaramate + H2O <=> NH3 + 2-Oxoglutarate  (cytosol)
   Genes: lao:AOX59_18175

9. 2-oxoglutarate-glutamate aminotransferase, EC 2.6.1.1
   2-Oxoglutarate + L-Aspartate <=> L-Glutamate + Oxaloacetate  (cytosol)
   Genes: vhl:BME96_09880

10. 1-Pyrroline-5-Carboxylate Dehydrogenase, EC 1.5.1.12
   2 H2O + NAD + 1-Pyrroline-5-carboxylate <=> NADH + L-Glutamate + H+  (cytosol)
   Genes: let:O77CONTIG1_03057 or tvu:AB849_007435 or lao:AOX59_17730 or vir:X953_03610

11. Glutamate-Ammonia Ligase, EC 6.3.1.2
   ATP + NH3 + L-Glutamate => ADP + Phosphate + L-Glutamine + H+  (cytosol)
   Genes: vne:CFK40_11850

12. GLUN, EC 3.5.1.2, 3.5.1.38, 6.3.5.4
   H2O + L-Glutamine => NH3 + L-Glutamate  (cytosol)
   Genes: vir:X953_03865 or vne:CFK40_12825 or pmar:B0X71_17300 or haxi:HAALTHF_04080n or vil:CFK37_16055 or bthv:CQJ30_02715

13. Gaba Transaminase, EC 2.6.1.19
   2-Oxoglutarate + GABA <=> L-Glutamate + 4-Oxobutanoate  (cytosol)
   Genes: lao:AOX59_17785

14. Succinate-Semialdehyde Dehydrogenase (Nad(P)+), EC 1.2.1.16, 1.2.1.79
   4-Oxobutanoate + H2O + NADP <=> NADPH + Succinate + 2 H+  (cytosol)
   Genes: vil:CFK37_02285 or lao:AOX59_17790

15. Succinate-semialdehyde dehydrogenase, EC 1.2.1.16, 1.2.1.24
   H2O + NAD + 4-Oxobutanoate <=> NADH + Succinate + 2 H+  (cytosol)
   Genes: vil:CFK37_02285 or lao:AOX59_17790

16. AS, EC 6.3.5.4
   H2O + ATP + L-Aspartate + L-Glutamine => L-Asparagine + PPi + AMP + L-Glutamate + 2 H+  (cytosol)
   Genes: bmyc:DJ92_2343 or ccro:CMC5_017220 or vig:BKP57_02930 or vne:CFK40_05975

17. ASNN, EC 3.5.1.1, 3.5.1.38
   H2O + L-Asparagine => NH3 + L-Aspartate  (cytosol)
   Genes: vhl:BME96_09620 or lec:LGMK_02530

18. ARGSS, EC 6.3.4.5
   ATP + L-Aspartate + Citrulline => L-Argininosuccinate + PPi + AMP + 2 H+  (cytosol)
   Genes: bag:Bcoa_3043

19. 2-(Nomega-L-arginino)succinate arginine-lyase (fumarate-forming), EC 4.3.2.1
   L-Argininosuccinate <=> L-Arginine + Fumarate  (cytosol)
   Genes: sbf:JCM31447_02640 or kan:IMCC3317_07850 or bthv:CQJ30_02730

20. L-Aspartate ammonia-lyase, EC 3.5.1.38, 4.3.1.1
   L-Aspartate <=> NH3 + Fumarate  (cytosol)
   Genes: nev:NTE_00759

21. Aspartate Racemase, EC 5.1.1.13
   L-Aspartate <=> D-Aspartate  (cytosol)
   Genes: sale:EPH95_14065

22. 2-Oxosuccinamate amidohydrolase, EC 3.5.1.-, 3.5.1.3
   2-Oxosuccinamate + H2O <=> NH3 + Oxaloacetate  (cytosol)
   Genes: lao:AOX59_18175